tRNA modification in Ureaplasma parvum serovar 3 ATCC 700970

Genome GCF_000006625.1 (Mycoplasmota); 16 of 67 orthologous groups present.

- TsaB, tRNA A37 threonylcarbamoyladenosine modification protein TsaB (COG1214): UU_RS01650 (WP_006689124.1, 191 aa)
- TsaC, tRNA A37 threonylcarbamoyladenosine synthetase subunit TsaC/SUA5/YrdC (COG0009; EC 2.7.7.87): UU_RS00040 (WP_006688596.1, 184 aa)
  L-threonine + hydrogencarbonate + ATP = L-threonylcarbamoyladenylate + diphosphate + H2O
- TsaD, tRNA A37 threonylcarbamoyltransferase TsaD (COG0533; EC 2.3.1.234): UU_RS02160 (WP_006689092.1, 320 aa)
  L-threonylcarbamoyladenylate + adenosine(37) in tRNA = N(6)-L-threonylcarbamoyladenosine(37) in tRNA + AMP + H(+)
- TrmB, tRNA G46 N7-methylase TrmB (COG0220; EC 2.1.1.33): UU_RS01400 (WP_006688874.1, 224 aa)
  guanosine(46) in tRNA + S-adenosyl-L-methionine = N(7)-methylguanosine(46) in tRNA + S-adenosyl-L-homocysteine
- TrmD, tRNA G37 N-methylase TrmD (COG0336; EC 2.1.1.228): UU_RS03035 (WP_006688650.1, 228 aa)
  guanosine(37) in tRNA + S-adenosyl-L-methionine = N(1)-methylguanosine(37) in tRNA + S-adenosyl-L-homocysteine + H(+)
- MnmA, tRNA U34 2-thiouridine synthase MnmA/TrmU, contains the PP-loop ATPase domain (COG0482; EC 2.8.1.13): UU_RS02110 (WP_006688685.1, 385 aa)
  S-sulfanyl-L-cysteinyl-[protein] + uridine(34) in tRNA + AH2 + ATP = 2-thiouridine(34) in tRNA + L-cysteinyl-[protein] + A + AMP + diphosphate + H(+)
- MnmE, tRNA U34 5-carboxymethylaminomethyl modifying GTPase MnmE/TrmE (COG0486): UU_RS00105 (WP_006688774.1, 438 aa)
- MnmG, tRNA U34 5-carboxymethylaminomethyl modifying enzyme MnmG/GidA (COG0445): UU_RS00210 (WP_010891662.1, 614 aa)
- SpoU, tRNA G18 (ribose-2'-O)-methylase SpoU (COG0566; EC 2.1.1.34): UU_RS00670 (WP_006689126.1, 239 aa), UU_RS01725 (WP_006688821.1, 257 aa)
  guanosine(18) in tRNA + S-adenosyl-L-methionine = 2'-O-methylguanosine(18) in tRNA + S-adenosyl-L-homocysteine + H(+)
- TilS, tRNA(Ile)-lysidine synthase TilS/MesJ or tRNA-C32 2-thiocytidine synthase TtcA (COG0037; EC 6.3.4.19;EC 2.8.1.-): UU_RS00405 (WP_006688449.1, 330 aa)
  cytidine(34) in tRNA(Ile2) + L-lysine + ATP = lysidine(34) in tRNA(Ile2) + AMP + diphosphate + H(+)
- Dcm, tRNA-C38 C5-methylase DNMT2/TRDMT1 (COG0270; EC 2.1.1.204): UU_RS02835 (WP_311590532.1, 415 aa)
  cytidine(38) in tRNA + S-adenosyl-L-methionine = 5-methylcytidine(38) in tRNA + S-adenosyl-L-homocysteine + H(+)
- TrmK, tRNA-A22 N1-methylase (COG2384; EC 2.1.1.217): UU_RS01845 (WP_006688536.1, 221 aa)
  adenosine(22) in tRNA + S-adenosyl-L-methionine = N(1)-methyladenosine(22) in tRNA + S-adenosyl-L-homocysteine + H(+)
- TrmL, tRNA(Leu) C34 or U34 (ribose-2'-O)-methylase TrmL, contains SPOUT domain (COG0219; EC 2.1.1.207): UU_RS01395 (WP_006688833.1, 172 aa)
  (1) cytidine(34) in tRNA + S-adenosyl-L-methionine = 2'-O-methylcytidine(34) in tRNA + S-adenosyl-L-homocysteine + H(+). (2) 5-carboxymethylaminomethyluridine(34) in tRNA(Leu) + S-adenosyl-L-methionine = 5-carboxymethylaminomethyl-2'-O-methyluridine(34) in tRNA(Leu) + S-adenosyl-L-homocysteine + H(+)
- TrmN6, tRNA1(Val) A37 N6-methylase TrmN6 (COG4123; EC 2.1.1.223): UU_RS01615 (WP_006688671.1, 255 aa)
  adenosine(37) in tRNA1(Val) + S-adenosyl-L-methionine = N(6)-methyladenosine(37) in tRNA1(Val) + S-adenosyl-L-homocysteine + H(+)
- TruA, tRNA-U38,U39,U40 pseudouridine synthase TruA (COG0101; EC 5.4.99.12): UU_RS02880 (WP_006689087.1, 241 aa)
  uridine(38/39/40) in tRNA = pseudouridine(38/39/40) in tRNA
- TruB, tRNA-U55 pseudouridine synthase TruB (COG0130; EC 5.4.99.25): UU_RS01865 (WP_006688525.1, 227 aa)
  uridine(55) in tRNA = pseudouridine(55) in tRNA
Not found in this genome: DusA (COG0042), MiaA (COG0324), MiaB (COG0621), MiaE (COG4445), TsaE (COG0802), TcdA (COG1179), Bud32 (COG3642), Pcc1 (COG2892), Trm11 (COG1041), MnmC (COG4121), PcnB (COG0617), QueA (COG0809), QueC (COG0603), QueD (COG0720), QueE (COG0602), QueFC (COG0780), QueG (COG1600), CCA1 (COG1746), Cgi121 (COG1617), Gcd14 (COG2519), Pus10 (COG1258), SEN2 (COG1676), SelU (COG2603), TadA (COG0590), Tan1 (COG1818), RluF (COG1187), Tgt (COG0343), Thg1 (COG4021), TiaS (COG1571), TmcA (COG1444), TmcAL (COG1323), Trl1 (COG5324), Trm4 (COG0144), Trm5 (COG2520), Trm7 (COG0293), TrmA (COG2265), TrmFO (COG1206), TrmJ (COG0565), CmoB (COG0500), CmoM (COG2227), TapT (COG1187), TrmO (COG1720), TrmR (COG4122), TrmY (COG1901), Trm1 (COG1867), Trm10 (COG2419), Trm14 (COG0116), TruD (COG0585), Tyw1 (COG0731), Tyw3 (COG1590),  (COG2117)
